Organism: Pseudochrobactrum asaccharolyticum. Proteins placed by automatic annotation (unreviewed entries).

Sub-pathway: CoA from (R)-pantothenate
Step 1 of 5: pantothenate kinase (EC 2.7.1.33). Genes: coaA (DFR47_102607, A0A366E676)
  (R)-pantothenate + ATP = (R)-4'-phosphopantothenate + ADP + H(+) [RHEA:16373]
Step 3 of 5: phosphopantothenoylcysteine decarboxylase (EC 4.1.1.36); phosphopantothenate--cysteine ligase (CTP) (EC 6.3.2.5). Genes: coaBC (DFR47_105171, A0A366DTP3)
  N-[(R)-4-phosphopantothenoyl]-L-cysteine + H(+) = (R)-4'-phosphopantetheine + CO2 [RHEA:16793]
  (R)-4'-phosphopantothenate + L-cysteine + CTP = N-[(R)-4-phosphopantothenoyl]-L-cysteine + CMP + diphosphate + H(+) [RHEA:19397]
Step 4 of 5: pantetheine-phosphate adenylyltransferase (EC 2.7.7.3). Genes: coaD (DFR47_101604, A0A366EA88)
  (R)-4'-phosphopantetheine + ATP + H(+) = 3'-dephospho-CoA + diphosphate [RHEA:19801]
Step 5 of 5: dephospho-CoA kinase (EC 2.7.1.24). Genes: coaE (DFR47_102625, A0A366E6Y3)
  3'-dephospho-CoA + ATP = ADP + CoA + H(+) [RHEA:18245]

Pathway: coenzyme A biosynthesis (cofactor biosynthesis) in Pseudochrobactrum asaccharolyticum.
